L-lysine degradation via saccharopine pathway in Sphingomonas aerophila

Class: Amino-acid degradation. Proteins placed by automatic annotation (unreviewed entries).

Sub-pathway: glutaryl-CoA from L-lysine
Step 6 of 6: dihydrolipoyllysine-residue succinyltransferase (EC 2.3.1.61). Genes: FHS94_002960 (A0A7W9BF42)
  N(6)-[(R)-dihydrolipoyl]-L-lysyl-[protein] + succinyl-CoA = N(6)-[(R)-S(8)-succinyldihydrolipoyl]-L-lysyl-[protein] + CoA [RHEA:15213]
